Pectin degradation in Bacteroides caecimuris

Class: Glycan metabolism. Proteins placed by automatic annotation (unreviewed entries).

Sub-pathway: 2-dehydro-3-deoxy-D-gluconate from pectin
Step 1 of 5: pectinesterase (EC 3.1.1.11). Genes: A4V03_02145 (A0A1C7GVD0), A4V03_02140 (A0A1C7GYU7)
  [(1->4)-alpha-D-galacturonosyl methyl ester](n) + n H2O = [(1->4)-alpha-D-galacturonosyl](n) + n methanol + n H(+) [RHEA:22380]
Step 4 of 5: 5-dehydro-4-deoxy-D-glucuronate isomerase (EC 5.3.1.17). Genes: kduI (A4V03_02125, A0A1C7GVZ1), kduI (A4V03_18495, A0A1C7H5R1)
  5-dehydro-4-deoxy-D-glucuronate = 3-deoxy-D-glycero-2,5-hexodiulosonate [RHEA:23896]
